Organism: Caulifigura coniformis. Proteins placed by automatic annotation (unreviewed entries).

Member: lipid IVA 3-deoxy-D-manno-octulosonic acid transferase (EC 2.4.99.12). Genes: waaA (Pan44_23450, A0A517SDV8)
  lipid IVA (E. coli) + CMP-3-deoxy-beta-D-manno-octulosonate = alpha-Kdo-(2->6)-lipid IVA (E. coli) + CMP + H(+) [RHEA:28066]

Pathway: LPS core biosynthesis (bacterial outer membrane biogenesis) in Caulifigura coniformis.
